Malonyl-CoA biosynthesis in Hydrogenoanaerobacterium saccharovorans

Class: Lipid metabolism. Proteins placed by automatic annotation (unreviewed entries).

Sub-pathway: malonyl-CoA from acetyl-CoA
Step 1 of 1: biotin carboxylase (EC 6.3.4.14). Genes: SAMN05216180_2287 (A0A1H8CTE9)
  N(6)-biotinyl-L-lysyl-[protein] + hydrogencarbonate + ATP = N(6)-carboxybiotinyl-L-lysyl-[protein] + ADP + phosphate + H(+) [RHEA:13501]
Step 1 of 1: acetyl-CoA carboxytransferase (EC 2.1.3.15). Genes: accD (SAMN05216180_2288, A0A1H8CR48), accA (SAMN05216180_2289, A0A1H8CRC0)
  N(6)-carboxybiotinyl-L-lysyl-[protein] + acetyl-CoA = N(6)-biotinyl-L-lysyl-[protein] + malonyl-CoA [RHEA:54728]
